Pentose and glucuronate interconversions in Parabacteroides merdae ERR1022364
Subsystem of AGORA2 Parabacteroides merdae ERR1022364, a genome-scale metabolic model of Parabacteroides merdae ERR1022364, version 2.01. It holds 11 reactions and 10 genes.
Reactions are grouped by the subsystem they have in other AGORA2 strains.

1. arabinose-5-phosphate isomerase, EC 5.3.1.13
   D-ribulose 5-phosphate(2-) <-> D-Arabinose 5-phosphate  (cytoplasm)
   Genes: ERR1022364.contigs.RAST.CDS.768

2. L-arabinitol:NADP oxidoreductase, EC 1.1.1.21
   L-arabinitol + Nicotinamide adenine dinucleotide phosphate <-> L-arabinose + proton + Nicotinamide adenine dinucleotide phosphate - reduced  (cytoplasm)
   Genes: ERR1022364.contigs.RAST.CDS.2356

3. altronate hydrolase, EC 4.2.1.7
   D-Altronate -> 2-Dehydro-3-deoxy-D-gluconate + Water  (cytoplasm)
   Genes: ERR1022364.contigs.RAST.CDS.748

4. 2-dehydro-3-deoxygluconokinase, EC 2.7.1.178, 2.7.1.45
   2-Dehydro-3-deoxy-D-gluconate + ATP -> 2-Dehydro-3-deoxy-D-gluconate 6-phosphate + ADP + proton  (cytoplasm)
   Genes: ERR1022364.contigs.RAST.CDS.2979

5. glucuronate isomerase (D-glucuronate), EC 5.3.1.12
   D-glucuronate <-> D-Fructuronate  (cytoplasm)
   Genes: ERR1022364.contigs.RAST.CDS.2977

6. Mannonate oxidoreductase, EC 1.1.1.57
   D-Mannonate + Nicotinamide adenine dinucleotide <-> D-Fructuronate + proton + Nicotinamide adenine dinucleotide - reduced  (cytoplasm)
   Genes: ERR1022364.contigs.RAST.CDS.381

7. glucuronate isomerase (D-galacturonate), EC 5.3.1.12
   D-Galacturonate <-> D-Tagaturonate  (cytoplasm)
   Genes: ERR1022364.contigs.RAST.CDS.2977

8. tagaturonate reductase, EC 1.1.1.58
   D-Altronate + Nicotinamide adenine dinucleotide <-> proton + Nicotinamide adenine dinucleotide - reduced + D-Tagaturonate  (cytoplasm)
   Genes: ERR1022364.contigs.RAST.CDS.747

9. D-mannonate hydrolyase, EC 4.2.1.8
   D-Mannonate -> 2-Dehydro-3-deoxy-D-gluconate + Water  (cytoplasm)
   Genes: ERR1022364.contigs.RAST.CDS.380

10. Rhamnulokinase, EC 2.7.1.5
   ATP + L-xylulose <-> ADP + proton + L-Xylulose 1-phosphate  (cytoplasm)
   Genes: ERR1022364.contigs.RAST.CDS.2667

11. xylose isomerase, EC 5.3.1.5
   aldehydo-D-xylose <-> D-xylulose  (cytoplasm)
   Genes: ERR1022364.contigs.RAST.CDS.835

Genes: ERR1022364.contigs.RAST.CDS.768, ERR1022364.contigs.RAST.CDS.2356, ERR1022364.contigs.RAST.CDS.748, ERR1022364.contigs.RAST.CDS.2979, ERR1022364.contigs.RAST.CDS.2977, ERR1022364.contigs.RAST.CDS.381, ERR1022364.contigs.RAST.CDS.380, ERR1022364.contigs.RAST.CDS.2667, ERR1022364.contigs.RAST.CDS.747, ERR1022364.contigs.RAST.CDS.835